# Phocaeicola vulgatus BFG-201

Carbohydrate-active enzymes of this genome, by CAZy family (locus or protein name [GenBank protein]).
Taxonomy ID: 821
Lineage: cellular organisms; Bacteria; Pseudomonadati; FCB group; Bacteroidota/Chlorobiota group; Bacteroidota; Bacteroidia; Bacteroidales; Bacteroidaceae; Phocaeicola
Glycoside Hydrolases (GH) in 190 proteins; GlycosylTransferases (GT) in 107 proteins; Polysaccharide Lyases (PL) in 13 proteins; Carbohydrate Esterases (CE) in 21 proteins; Carbohydrate-Binding Modules (CBM) in 26 proteins

GH2 (24): NXX81_00770 [UVR05267.1]; NXX81_08520 [UVR06680.1]; NXX81_12945 [UVR03359.1]; NXX81_01890 [UVR05469.1]; NXX81_14110 [UVR03577.1]; NXX81_14105 [UVR03576.1]; NXX81_00805 [UVR05273.1]; NXX81_01410 [UVR05380.1]; NXX81_20465 [UVR04729.1]; NXX81_12900 [UVR03352.1]; NXX81_22255 [UVR05067.1]; NXX81_02880 [UVR05644.1]; NXX81_08390 [UVR06657.1]; NXX81_14830 [UVR03707.1]; NXX81_01900 [UVR05471.1]; NXX81_02510 [UVR05575.1]; NXX81_08650 [UVR06704.1]; NXX81_06985 [UVR06405.1]; NXX81_00715 [UVR05256.1]; NXX81_08480 [UVR06672.1]; NXX81_22680 [UVR07275.1]; NXX81_22280 [UVR05072.1]; NXX81_08655 [UVR06705.1]; NXX81_05135 [UVR06057.1]
GH3 (2): NXX81_00600 [UVR05233.1]; NXX81_05945 [UVR06211.1]
GH10 (1): NXX81_00180 [UVR05154.1]
GH13 (4): NXX81_07090 [UVR06426.1]; NXX81_17785 [UVR04254.1]; NXX81_21565 [UVR04938.1]; NXX81_13065 (fragment) [UVR03382.1]
GH15 (1): NXX81_17470 [UVR04196.1]
GH16 (4): NXX81_22740 [UVR07214.1]; NXX81_00195 [UVR05157.1]; NXX81_22750 [UVR07216.1]; NXX81_22690 [UVR07270.1]
GH18 (1): NXX81_06530 [UVR06320.1]
GH20 (9): NXX81_00410 [UVR05199.1]; NXX81_10670 [UVR02936.1]; NXX81_01895 [UVR05470.1]; NXX81_22275 [UVR05071.1]; NXX81_06155 [UVR06250.1]; NXX81_02515 [UVR05576.1]; NXX81_17405 [UVR04184.1]; NXX81_22295 [UVR05075.1]; NXX81_22265 [UVR05069.1]
GH23 (2): NXX81_11560 [UVR03109.1]; NXX81_02870 [UVR07090.1]
GH23+CBM50 (1): NXX81_09550 [UVR06874.1]
GH24 (3): NXX81_11860 [UVR03166.1]; NXX81_04595 [UVR05951.1]; NXX81_09310 [UVR06827.1]
GH25 (1): NXX81_11265 [UVR03051.1]
GH27+CBM35 (1): NXX81_03015 [UVR05670.1]
GH28 (11): NXX81_09905 [UVR06942.1]; NXX81_08395 [UVR06658.1]; NXX81_00815 [UVR05275.1]; NXX81_14315 [UVR03612.1]; NXX81_00640 [UVR05241.1]; NXX81_04055 [UVR05855.1]; NXX81_08285 [UVR06637.1]; NXX81_00830 [UVR05278.1]; NXX81_14235 (fragment) [UVR03599.1]; NXX81_12905 [UVR03353.1]; NXX81_08385 [UVR06656.1]
GH28+GH43 (1): NXX81_08540 [UVR06684.1]
GH29 (8): NXX81_05375 [UVR07103.1]; NXX81_22685 [UVR07269.1]; NXX81_06390 [UVR06296.1]; NXX81_00490 [UVR05215.1]; NXX81_21850 [UVR04989.1]; NXX81_01005 [UVR05311.1]; NXX81_02505 [UVR05574.1]; NXX81_08275 [UVR06635.1]
GH30 (4): NXX81_04135 [UVR05869.1]; NXX81_12940 [UVR03358.1]; NXX81_04140 [UVR05870.1]; NXX81_02770 [UVR05625.1]
GH31 (3): NXX81_02305 [UVR05536.1]; NXX81_14930 [UVR03725.1]; NXX81_08660 [UVR06706.1]
GH32 (1): NXX81_08070 [UVR06600.1]
GH35+CBM32 (1): NXX81_02325 [UVR07086.1]
GH36 (2): NXX81_05380 [UVR06103.1]; NXX81_03575 [UVR05768.1]
GH42 (1): NXX81_00795 [UVR05271.1]
GH43 (7): NXX81_05160 [UVR06061.1]; NXX81_00175 [UVR05153.1]; NXX81_05755 [UVR06176.1]; NXX81_02350 [UVR05544.1]; NXX81_05190 [UVR06066.1]; NXX81_08555 [UVR06687.1]; NXX81_02355 [UVR05545.1]
GH43+CBM6+CBM48+CEnc (1): NXX81_00130 [UVR07204.1]
GH43+CBM91 (4): NXX81_00170 [UVR05152.1]; NXX81_09895 [UVR06940.1]; NXX81_00125 [UVR05144.1]; NXX81_08410 (fragment) [UVR06661.1]
GH43+CBM91+GH43 (1): NXX81_02360 [UVR05546.1]
GH43+GH43 (1): NXX81_02335 [UVR05541.1]
GH43+GH43+CBMnc (1): NXX81_00800 [UVR05272.1]
GH51 (3): NXX81_02330 [UVR05540.1]; NXX81_21860 [UVR07201.1]; NXX81_05155 [UVR06060.1]
GH57 (1): NXX81_14515 [UVR03650.1]
GH63 (2): NXX81_06980 [UVR06404.1]; NXX81_01415 [UVR05381.1]
GH67 (1): NXX81_00115 [UVR05142.1]
GH73 (1): NXX81_12035 [UVR03198.1]
GH73+CBM50+CBM50 (1): NXX81_11485 [UVR03095.1]
GH78 (4): NXX81_08485 [UVR06673.1]; NXX81_13870 [UVR03530.1]; NXX81_14310 [UVR03611.1]; NXX81_00760 [UVR05265.1]
GH78+GH33 (1): NXX81_13855 [UVR03527.1]
GH84 (1): NXX81_10325 [UVR07137.1]
GH86 (1): NXX81_22745 [UVR07215.1]
GH88 (1): NXX81_08295 [UVR06639.1]
GH89 (2): NXX81_04025 [UVR05849.1]; NXX81_08870 [UVR06745.1]
GH92 (7): NXX81_04060 [UVR05856.1]; NXX81_02940 [UVR05655.1]; NXX81_02935 [UVR05654.1]; NXX81_02630 [UVR05598.1]; NXX81_04050 [UVR05854.1]; NXX81_22260 [UVR05068.1]; NXX81_02955 [UVR05658.1]
GH95 (3): NXX81_06505 [UVR06316.1]; NXX81_13840 [UVR03525.1]; NXX81_15200 [UVR03774.1]
GH97 (5): NXX81_02915 [UVR05650.1]; NXX81_07085 [UVR06425.1]; NXX81_00985 [UVR05307.1]; NXX81_05170 [UVR07102.1]; NXX81_05760 [UVR06177.1]
GH105 (6): NXX81_08590 [UVR06694.1]; NXX81_08930 [UVR06757.1]; NXX81_06700 [UVR06350.1]; NXX81_13845 [UVR03526.1]; NXX81_00630 [UVR05239.1]; NXX81_00790 [UVR07206.1]
GH105+GH154 (1): NXX81_02400 [UVR07087.1]
GH106 (4): NXX81_08535 [UVR06683.1]; NXX81_00720 [UVR05257.1]; NXX81_00835 [UVR05279.1]; NXX81_14115 [UVR03578.1]
GH106+GH28 (1): NXX81_00785 [UVR05270.1]
GH108 (1): NXX81_20800 [UVR04795.1]
GH109 (4): NXX81_10185 [UVR06989.1]; NXX81_00505 [UVR05217.1]; NXX81_02900 [UVR05647.1]; NXX81_01605 [UVR05419.1]
GH110 (2): NXX81_00500 [UVR07205.1]; NXX81_11245 (GlaB) [UVR03047.1]
GH115 (3): NXX81_12950 [UVR03360.1]; NXX81_00120 [UVR05143.1]; NXX81_00645 [UVR05242.1]
GH117 (1): NXX81_22755 [UVR07217.1]
GH123 (1): NXX81_10610 [UVR07066.1]
GH127 (3): NXX81_05750 [UVR06175.1]; NXX81_05795 [UVR06182.1]; NXX81_13860 [UVR03528.1]
GH130 (2): NXX81_02750 [UVR05621.1]; NXX81_02905 [UVR05648.1]
GH133 (1): NXX81_14505 [UVR03648.1]
GH136 (1): NXX81_02840 [UVR05637.1]
GH137+GH2+CBM57+CBM97 (1): NXX81_14075 [UVR03570.1]
GH138 (1): NXX81_14060 [UVR07160.1]
GH139 (1): NXX81_14125 [UVR03580.1]
GH140 (2): NXX81_08560 [UVR06688.1]; NXX81_13850 [UVR07159.1]
GH141 (2): NXX81_14935 [UVR03726.1]; NXX81_13865 [UVR03529.1]
GH143+GH142 (1): NXX81_14305 [UVR03610.1]
GH146 (2): NXX81_05810 [UVR06185.1]; NXX81_02300 [UVR05535.1]
GH154 (1): NXX81_08515 [UVR06679.1]
GH165 (1): NXX81_10145 [UVR06981.1]
GH171 (1): NXX81_22340 [UVR05083.1]
GH175 (1): NXX81_01785 [UVR05451.1]
GT1 (3): NXX81_13915 (fragment) [UVR03539.1]; NXX81_15250 [UVR03784.1]; NXX81_13920 (fragment) [UVR03540.1]
GT2 (34): NXX81_11145 [UVR03028.1]; NXX81_17285 [UVR04162.1]; NXX81_21735 [UVR04968.1]; NXX81_21440 (fragment) [UVR04914.1]; NXX81_05515 [UVR06129.1]; NXX81_21765 [UVR04974.1]; NXX81_15035 [UVR03745.1]; NXX81_10980 [UVR02995.1]; NXX81_21420 [UVR04910.1]; NXX81_21210 (fragment) [UVR04869.1]; NXX81_21520 [UVR04929.1]; NXX81_15015 [UVR03741.1]; NXX81_13910 [UVR03538.1]; NXX81_18365 [UVR04354.1]; NXX81_21510 [UVR04927.1]; NXX81_13620 [UVR03486.1]; NXX81_21475 [UVR04921.1]; NXX81_21415 [UVR04909.1]; NXX81_13805 [UVR03520.1]; NXX81_17300 [UVR04165.1]; NXX81_05295 [UVR06087.1]; NXX81_04370 [UVR07097.1]; NXX81_15020 [UVR03742.1]; NXX81_05525 [UVR07105.1]; NXX81_11135 [UVR03026.1]; NXX81_05500 [UVR06126.1]; NXX81_05475 [UVR06122.1]; NXX81_00035 [UVR05127.1]; NXX81_21480 [UVR04922.1]; NXX81_17290 [UVR04163.1]; NXX81_21445 (fragment) [UVR04915.1]; NXX81_21425 [UVR04911.1]; NXX81_21450 [UVR04916.1]; NXX81_02470 [UVR05567.1]
GT3 (1): NXX81_19185 [UVR04503.1]
GT4 (32): NXX81_21470 [UVR04920.1]; NXX81_17310 [UVR04167.1]; NXX81_18345 (fragment) [UVR04350.1]; NXX81_18590 [UVR04399.1]; NXX81_03355 [UVR05731.1]; NXX81_05490 [UVR06125.1]; NXX81_21490 [UVR04924.1]; NXX81_18385 [UVR04358.1]; NXX81_15515 [UVR03830.1]; NXX81_18405 [UVR04362.1]; NXX81_18380 [UVR04357.1]; NXX81_21515 [UVR04928.1]; NXX81_18570 [UVR04395.1]; NXX81_13945 [UVR03545.1]; NXX81_15550 [UVR03837.1]; NXX81_21770 [UVR04975.1]; NXX81_11170 [UVR03033.1]; NXX81_03380 [UVR05736.1]; NXX81_21240 [UVR04875.1]; NXX81_13930 [UVR03542.1]; NXX81_17320 [UVR04169.1]; NXX81_15545 [UVR03836.1]; NXX81_04360 [UVR05912.1]; NXX81_14510 [UVR03649.1]; NXX81_21500 [UVR07198.1]; NXX81_21485 [UVR04923.1]; NXX81_21205 [UVR04868.1]; NXX81_15010 [UVR03740.1]; NXX81_17315 [UVR04168.1]; NXX81_21730 [UVR04967.1]; NXX81_04365 [UVR05913.1]; NXX81_12320 [UVR03254.1]
GT5 (1): NXX81_14780 (fragment) [UVR03698.1]
GT8 (1): NXX81_13955 [UVR03547.1]
GT11 (1): NXX81_17155 [UVR04136.1]
GT14 (1): NXX81_05485 [UVR06124.1]
GT19 (1): NXX81_09575 (LpxB) [UVR06879.1]
GT20 (1): NXX81_17475 [UVR04197.1]
GT26 (3): NXX81_03330 [UVR05726.1]; NXX81_18555 [UVR04392.1]; NXX81_21190 [UVR04865.1]
GT28 (1): NXX81_07185 (MurG) [UVR06444.1]
GT30 (1): NXX81_07555 [UVR06508.1]
GT32 (1): NXX81_18585 [UVR04398.1]
GT35 (2): NXX81_19180 (GlgP) [UVR04502.1]; NXX81_18940 (GlgP) [UVR04463.1]
GT51 (2): NXX81_17910 (MtgA) [UVR04278.1]; NXX81_17870 [UVR04271.1]
GT111 (2): NXX81_21435 [UVR04913.1]; NXX81_15490 [UVR03825.1]
GT113 (1): NXX81_21245 [UVR04876.1]
GT119 (2): NXX81_08740 (RodA) [UVR06721.1]; NXX81_07190 [UVR06445.1]
GT122 (2): NXX81_11140 [UVR03027.1]; NXX81_21755 [UVR04972.1]
GT128 (1): NXX81_18595 [UVR04400.1]
GTnc (13): NXX81_15530 [UVR03833.1]; NXX81_04335 [UVR05907.1]; NXX81_20870 [UVR04806.1]; NXX81_12310 [UVR03252.1]; NXX81_04355 [UVR05911.1]; NXX81_05480 [UVR06123.1]; NXX81_21745 (fragment) [UVR04970.1]; NXX81_21455 [UVR04917.1]; NXX81_05510 [UVR06128.1]; NXX81_18395 [UVR04360.1]; NXX81_11155 [UVR03030.1]; NXX81_21750 (fragment) [UVR04971.1]; NXX81_05450 [UVR06117.1]
PL1 (2): NXX81_14855 [UVR03712.1]; NXX81_14865 [UVR03714.1]
PL4 (1): NXX81_00775 [UVR05268.1]
PL10 (2): NXX81_00660 (fragment) [UVR05245.1]; NXX81_08675 [UVR06708.1]
PL10+CE8 (1): NXX81_05740 (PelA) [UVR06173.1]
PL11 (3): NXX81_00635 [UVR05240.1]; NXX81_00780 [UVR05269.1]; NXX81_00710 [UVR05255.1]
PL12 (1): NXX81_18400 [UVR04361.1]
PL26 (1): NXX81_00700 [UVR05253.1]
PL27 (1): NXX81_12870 [UVR03347.1]
PL42 (1): NXX81_02405 [UVR05554.1]
CE4 (2): NXX81_05265 [UVR06081.1]; NXX81_05680 [UVR06161.1]
CE7 (1): NXX81_06880 [UVR06385.1]
CE8 (1): NXX81_08595 [UVR06695.1]
CE9 (2): NXX81_22250 (NagA) [UVR05066.1]; NXX81_00255 (NagA) [UVR05169.1]
CE11 (1): NXX81_00470 [UVR05211.1]
CE12 (2): NXX81_12890 [UVR03350.1]; NXX81_00810 [UVR05274.1]
CE12+CE12 (1): NXX81_00705 [UVR05254.1]
CE12+CE8 (1): NXX81_08685 [UVR06710.1]
CE15 (1): NXX81_00765 [UVR05266.1]
CE19 (1): NXX81_14320 [UVR03613.1]
CE20 (4): NXX81_20420 [UVR04725.1]; NXX81_14120 [UVR03579.1]; NXX81_00110 [UVR05141.1]; NXX81_22285 [UVR05073.1]
CEnc (1): NXX81_08625 [UVR06700.1]
CBM20+GH77 (1): NXX81_07125 [UVR06433.1]
CBM35 (1): NXX81_12895 [UVR03351.1]
CBM48+GH13 (1): NXX81_16060 (PulA) [UVR03936.1]
CBM50 (1): NXX81_02210 [UVR05518.1]
CBM50+CBM50+CBM50 (1): NXX81_16115 [UVR03947.1]
CBM91 (1): NXX81_12935 (fragment) [UVR07150.1]
CBM93+GH33 (1): NXX81_22300 [UVR05076.1]
CBM98+CBM48+GH13 (1): NXX81_07060 [UVR06420.1]
CBMnc (3): NXX81_00295 [UVR05177.1]; NXX81_00285 [UVR05175.1]; NXX81_21845 [UVR04988.1]